MapMan bin: Amino acid metabolism > glutamate group amino acid biosynthesis > histidine > ribose-phosphate diphosphokinase
Species: Cucumis sativus
Database: MapMan bin assignment (MapMan store resource 536)
Identifier: 4.1.2.1
Parent bin: Amino acid metabolism > glutamate group amino acid biosynthesis > histidine

Genes assigned to this bin (2):
- csav3_6g038100
- csav3_5g031230
